Solute transport > primary active transport > ABC superfamily > ABC1 family
Sorghum bicolor, MapMan bin assignment (PLAZA 5.0)

Identifier: 24.1.3.1
Parent bin: Solute transport > primary active transport > ABC superfamily
Child terms with annotated genes: Solute transport > primary active transport > ABC superfamily > ABC1 family > subfamily ABCB transporter (29); Solute transport > primary active transport > ABC superfamily > ABC1 family > subfamily ABCC transporter (17); Solute transport > primary active transport > ABC superfamily > ABC1 family > subfamily ABCD transporter (3)

Solute transport > primary active transport > ABC superfamily > ABC1 family > subfamily ABCB transporter (29):
LOC110432523 LOC110434016 LOC8054828 LOC8057468 LOC8058734 LOC8059205 LOC8060300 LOC8062058 LOC8063062 LOC8063109 LOC8065998 LOC8067842 LOC8068059 LOC8068061 LOC8071289 LOC8073890 LOC8074144 LOC8075436 LOC8076583 LOC8079442 LOC8079443 LOC8079444 LOC8079561 LOC8081469 LOC8082827
LOC8086226 LOC8155297 Sobic.004G073300 Sobic.009G218450

Solute transport > primary active transport > ABC superfamily > ABC1 family > subfamily ABCC transporter (17):
- LOC8055178 (ABC transporter C family member 10)
- LOC8055713 (ABC transporter C family member 8)
- LOC8059825 (ABC transporter C family member 3)
- LOC8060459 (putative ABC transporter C family member 15)
- LOC8065420 (ABC transporter C family member 13)
- LOC8066798 (ABC transporter C family member 2)
- LOC8070980 (putative ABC transporter C family member 15)
- LOC8071355 (ABC transporter C family member 10)
- LOC8074951 (putative ABC transporter C family member 15)
- LOC8076723 (ABC transporter C family member 8)
- LOC8078474 (ABC transporter C family member 3)
- LOC8081456 (ABC transporter C family member 3)
- LOC8083425 (ABC transporter C family member 4)
- LOC8083426 (ABC transporter C family member 4)
- LOC8085502 (ABC transporter C family MRP4)
- LOC8086346 (ABC transporter C family member 14)
- Sobic.007G210600

Solute transport > primary active transport > ABC superfamily > ABC1 family > subfamily ABCD transporter (3):
LOC8066604, LOC8074123, LOC8081398
